# Sulfur metabolism - Corynebacterium glutamicum ATCC 13032 (Bielefeld)
KEGG pathway cgb00920
Organism: Corynebacterium glutamicum ATCC 13032 (Bielefeld) (Prokaryotes > Bacteria > Actinomycetota > Corynebacterium)
Genes are placed on KEGG's reference pathway by orthology. The organism may not use every step.
Class: Metabolism > Energy metabolism

Cysteine biosynthesis, serine => cysteine (module M00021, complete in this genome):
1. L-Serine => O-Acetyl-L-serine. L-Serine + Acetyl-CoA <=> O-Acetyl-L-serine + CoA (R00586, EC 2.3.1.30). Catalysed by serine O-acetyltransferase: cysE (cg2834).
2. O-Acetyl-L-serine + Hydrogen sulfide => L-Cysteine. O-Acetyl-L-serine + Hydrogen sulfide <=> L-Cysteine + Acetate (R00897, EC 2.5.1.47). Catalysed by cysteine synthase: cysK (cg2833).

Assimilatory sulfate reduction, sulfate => H2S (module M00176, partly present):
1. Sulfate <=> Adenylyl sulfate. ATP + Sulfate <=> Diphosphate + Adenylyl sulfate (R00529, EC 2.7.7.4). Catalysed by sulfate adenylyltransferase subunit 1: cysN (cg3114); sulfate adenylyltransferase subunit 2: cysD (cg3115).
2. Adenylyl sulfate => 3'-Phosphoadenylyl sulfate. Reaction R00509. No gene is listed for this step.
3. 3'-Phosphoadenylyl sulfate => Sulfite. Thioredoxin + 3'-Phosphoadenylyl sulfate <=> Thioredoxin disulfide + Sulfite + Adenosine 3',5'-bisphosphate (R02021, EC 1.8.4.8). Catalysed by phosphoadenosine phosphosulfate reductase: cysH (cg3116).
4. Sulfite <=> Hydrogen sulfide. Hydrogen sulfide + 6 Oxidized ferredoxin + 3 H2O <=> Sulfite + 6 Reduced ferredoxin + 6 H+ (R00859, EC 1.8.7.1). Catalysed by sulfite reductase (ferredoxin): cysI (cg3118).

Further reactions:
* 3'-Phosphoadenylyl sulfate => Adenylyl sulfate. 3'-Phosphoadenylyl sulfate + H2O <=> Adenylyl sulfate + Orthophosphate (R00508, EC 3.1.3.7). Catalysed by 3'(2'), 5'-bisphosphate nucleotidase: cysQ (cg0967); bifunctional oligoribonuclease and PAP phosphatase NrnA: cg2174.
* O-Succinyl-L-homoserine + Hydrogen sulfide => Succinate + L-Homocysteine. O-Succinyl-L-homoserine + Hydrogen sulfide <=> L-Homocysteine + Succinate (R01288, EC 2.5.1.48). Catalysed by cystathionine gamma-synthase: metB (cg2687), cg3086.
* Thiosulfate => Sulfite. Thiosulfate + Cyanide ion <=> Sulfite + Thiocyanate (R01931, EC 2.8.1.1). Catalysed by thiosulfate/3-mercaptopyruvate sulfurtransferase: sseA2 (cg1613), sseA1 (cg3073), thtR (cg0803).
* L-Homoserine => O-Succinyl-L-homoserine. Succinyl-CoA + L-Homoserine <=> CoA + O-Succinyl-L-homoserine (R01777, EC 2.3.1.46). Catalysed by homoserine O-acetyltransferase/O-succinyltransferase: metX (cg0754), cg0961.
* Alkanesulfonate => Sulfite. Alkanesulfonate + Reduced FMN + Oxygen <=> Aldehyde + FMN + Sulfite + H2O (R07210, EC 1.14.14.5). Catalysed by FMN reductase: cg1850; alkanesulfonate monooxygenase: ssuD1 (cg1376), ssuD2 (cg1156).
* Methanesulfonic acid => Sulfite. Methanesulfonic acid + Reduced FMN + Oxygen <=> FMN + Sulfite + H2O + Formaldehyde (R10206, EC 1.14.14.34, 1.14.14.5). Catalysed by FMN reductase: cg1850; alkanesulfonate monooxygenase: ssuD1, ssuD2.

Other genes on the map:
* ssuA (cg1380): ALIPHATIC SULFONATE BINDING PROTEIN [K15553]
* ssuC (cg1377): ALIPHATIC SULFONATES TRANSMEMBRANE ABC TRANSPORTERPROTEIN [K15554]
* ssuB (cg1379): ALIPHATIC SULFONATES ATP-BINDING ABC TRANSPORTERPROTEIN [K15555; EC 7.6.2.14]

Modules complete in this genome:
* Cysteine biosynthesis, serine => cysteine (M00021)
